Novobiocin biosynthesis - Aeromonas oralensis
KEGG pathway aoj00401
Organism: Aeromonas oralensis (Prokaryotes > Bacteria > other Gammaproteobacteria > Aeromonas)
Genes are placed on KEGG's reference pathway by orthology. The organism may not use every step.
Only part of this genome's gene assignments is listed here.
Class: Metabolism > Biosynthesis of other secondary metabolites

Reactions:
  L-Tyrosine <=> 3-(4-Hydroxyphenyl)pyruvate. L-Tyrosine + 2-Oxoglutarate <=> 3-(4-Hydroxyphenyl)pyruvate + L-Glutamate (R00734, EC 2.6.1.9). Catalysed by histidinol-phosphate aminotransferase: hisC (ACPDZI_10715).
  Prephenate => 3-(4-Hydroxyphenyl)pyruvate. Prephenate + NAD+ <=> 3-(4-Hydroxyphenyl)pyruvate + CO2 + NADH + H+ (R01728, EC 1.3.1.12). Catalysed by chorismate mutase / prephenate dehydrogenase: tyrA (ACPDZI_08250).
